Cellular respiration > glycolysis > methylglyoxal degradation > lactoyl-glutathione lyase (GLX1)
Hordeum vulgare, MapMan bin assignment (PLAZA 5.0)

Identifier: 2.1.2.1
Parent bin: Cellular respiration > glycolysis > methylglyoxal degradation

Genes assigned to this bin (4):
- Horvu_MOREX_1H01G215100
- Horvu_MOREX_2H01G059100
- Horvu_MOREX_5H01G644600
- Horvu_MOREX_7H01G496400
